Organism: Bagarius yarrelli. Proteins placed by automatic annotation (unreviewed entries).

Member: cholesterol monooxygenase (side-chain-cleaving) (EC 1.14.15.6). Genes: Baya_8040 (A0A556U443)
  6 reduced [adrenodoxin] + cholesterol + 3 O2 + 6 H(+) = 4-methylpentanal + pregnenolone + 6 oxidized [adrenodoxin] + 4 H2O [RHEA:35739]

Pathway: C21-steroid hormone metabolism (lipid metabolism) in Bagarius yarrelli.
